Organism: Gordonia humi. Proteins placed by automatic annotation (unreviewed entries).

Sub-pathway: FMN from riboflavin (ATP route)
Step 1 of 1: riboflavin kinase (EC 2.7.1.26); FAD synthase (EC 2.7.7.2). Genes: BKA16_002667 (A0A840ET87)
  riboflavin + ATP = FMN + ADP + H(+) [RHEA:14357]
  FMN + ATP + H(+) = FAD + diphosphate [RHEA:17237]

Pathway: FMN biosynthesis (cofactor biosynthesis) in Gordonia humi.
